XMP biosynthesis via de novo pathway in Pseudonocardia sulfidoxydans NBRC 16205

Class: Purine metabolism. Proteins placed by automatic annotation (unreviewed entries).

Sub-pathway: XMP from IMP
Step 1 of 1: IMP dehydrogenase (EC 1.1.1.205). Genes: guaB (PSU4_17590, A0A511DDC3)
  IMP + NAD(+) + H2O = XMP + NADH + H(+) [RHEA:11708]
